Lipids in Algibacter aquaticus SK 16
Subsystem of EMBL GEMs Algibacter aquaticus SK 16, a genome-scale metabolic model of Algibacter aquaticus SK 16. It holds 7 reactions and 6 genes.
The model file names no subsystems; reactions are grouped by the subsystem or pathway that their identifiers have in BiGG, VMH, KEGG or MetaCyc, so a group may be only a fragment of its pathway.

- Acetyl-CoA + Decanoyl CoA <-> 3-Oxododecanoyl-CoA + CoA in the cytosol. Acetyl CoA C acyltransferase  decanoyl CoA (EC 2.3.1.16), encoded by WP_069830707.1.
- Acetyl-CoA + Dodecanoyl CoA n C120CoA <-> 3-Oxotetradecanoyl-CoA + CoA in the cytosol. Acetyl CoA C acyltransferase  dodecanoyl CoA, encoded by WP_069830707.1.
- O2 + 2 2-Methylbutanoyl-CoA -> 2 H2O + 2 Trans-2-Methylbut-2-enoyl-CoA in the cytosol. Acyl CoA dehydrogenase  2 methylbutnoyl CoA (EC 1.3.99.2), encoded by WP_069830706.1.
- NAD+ + Decanoyl CoA <-> Trans-Dec-2-enoyl-CoA + H+ + NADH in the cytosol. Acyl CoA dehydrogenase  decanoyl CoA (EC 1.1.1, 1.3.99.3), encoded by WP_069830339.1.
- NAD+ + Dodecanoyl CoA n C120CoA <-> H+ + NADH + Trans Dodec 2 enoyl CoA in the cytosol. Acyl CoA dehydrogenase  dodecanoyl CoA, encoded by WP_069830339.1.
- NAD+ + 3-Hydroxy-2-methylpropanoate -> H+ + NADH + S Methylmalonate semialdehyde in the cytosol. 3 hydroxyacyl CoA dehydrogenase, encoded by WP_069830709.1.
- Acetyl-CoA + 17 H+ + 6 Malonyl-CoA + 12 NADPH -> 6 CO2 + 7 CoA + 5 H2O + 12 NADP+ + Tetradecanoate (n-C14:0) in the cytosol. B-ketoacyl synthetase (n-C14:0) (EC 2.3.1.41), encoded by WP_069829019.1 and WP_069829107.1.